Organism: Triticum aestivum
Source: MapMan bin assignment (PLAZA 5.0)

Genes assigned to this bin (29):
- LOC123043872 (rho GTPase-activating protein 7)
- LOC123097416 (rho GTPase-activating protein 7)
- LOC123059580 (rho GTPase-activating protein 2)
- LOC123091955 (rho GTPase-activating protein 7)
- LOC123187660 (rho GTPase-activating protein 7)
- LOC123046241 (rho GTPase-activating protein 5)
- LOC123102650 (rho GTPase-activating protein 2)
- LOC123066927 (rho GTPase-activating protein 2)
- LOC123054111 (rho GTPase-activating protein 5)
- LOC123187219 (rho GTPase-activating protein 5)
- LOC123110835 (rho GTPase-activating protein 2)
- LOC123051746 (rho GTPase-activating protein 7)
- LOC123128003 (rho GTPase-activating protein 5)
- LOC123051260 (rho GTPase-activating protein 5)
- LOC123092715 (rho GTPase-activating protein REN1)
- LOC123120182 (rho GTPase-activating protein 1)
- LOC123102990 (rho GTPase-activating protein 4)
- LOC123119841 (rho GTPase-activating protein 2)
- LOC123086500 (rho GTPase-activating protein 4)
- LOC123137624 (rho GTPase-activating protein 5)
- LOC123111142 (rho GTPase-activating protein 4)
- LOC123086113 (rho GTPase-activating protein 7)
- LOC123145098 (rho GTPase-activating protein 5)
- LOC123091496 (rho GTPase-activating protein 4)
- LOC123098011 (rho GTPase-activating protein REN1)
- LOC123190003 (rho GTPase-activating protein 5)
- LOC123085325 (rho GTPase-activating protein REN1)
- LOC123096457 (rho GTPase-activating protein 5)
- LOC123043390 (rho GTPase-activating protein 5)

MapMan bin: Multi-process regulation > Rop-GTPase regulatory system > ROP-activating protein (RopGAP)
Identifier: 27.4.2
Parent bin: Multi-process regulation > Rop-GTPase regulatory system
